One subsystem of Roseitalea-porphyridii (paromita98/RECONSTRUCTION-OF-GENOME-SCALE-METABOLIC-MODEL), a genome-scale metabolic model of Roseitalea porphyridii: 8 reactions and 3 genes.

1. L-phenylalanine ammonia-lyase (trans-cinnamate-forming), EC 4.3.1.23, 4.3.1.25
   L-Phenylalanine → NH3 + (E)-Cinnamate  (cytosol)
   KEGG R00697; MetaNetX MNXR106649

2. trans-Cinnamate:CoA ligase (AMP-forming), EC 6.2.1.12
   ATP + CoA + (E)-Cinnamate → PPi + H+ + AMP + Cinnamoyl-CoA  (cytosol)
   KEGG R02255; MetaNetX MNXR107411

3. L-tyrosine ammonia-lyase (trans-p-hydroxycinnamate-forming), EC 4.3.1.23, 4.3.1.25
   L-Tyrosine → NH3 + 4-Coumarate  (cytosol)
   Genes: NZ_CP036532_1_17916_19439
   KEGG R00737; MetaNetX MNXR106661

4. 4-Coumarate:CoA ligase (AMP-forming), EC 6.2.1.12
   ATP + CoA + 4-Coumarate → PPi + H+ + AMP + 4-Coumaroyl-CoA  (cytosol)
   KEGG R01616; MetaNetX MNXR94998

5. Caffeate:CoA ligase (AMP-forming), EC 6.2.1.12
   ATP + CoA + Caffeate → PPi + H+ + AMP + Caffeoyl-CoA  (cytosol)
   KEGG R01943; MetaNetX MNXR96446

6. Ferulate:CoA ligase (AMP-forming), EC 6.2.1.34
   ATP + CoA + Ferulate → PPi + H+ + AMP + Feruloyl-CoA  (cytosol)
   Genes: NZ_CP036532_1_441983_443503 or NZ_CP036532_1_918127_916604
   KEGG R02194; MetaNetX MNXR99582

7. Sinapate:CoA ligase (AMP-forming), EC 6.2.1.12
   ATP + CoA + Sinapate → PPi + H+ + AMP + Sinapoyl-CoA  (cytosol)
   KEGG R02221; MetaNetX MNXR107386

8. 4-coumarate:CoA ligase (AMP-forming), EC 6.2.1.12
   ATP + CoA + 5-Hydroxyferulate → PPi + AMP + 5-Hydroxyferuloyl-CoA  (cytosol)
   KEGG R06583; MetaNetX MNXR110369

Genes: NZ_CP036532_1_17916_19439, NZ_CP036532_1_441983_443503, NZ_CP036532_1_918127_916604

Subsystem: coumarins biosynthesis (engineered)